Glycogen metabolism in Adineta steineri

Class: Glycan biosynthesis. Proteins placed by automatic annotation (unreviewed entries).

Other members. Genes: QVE165_LOCUS9255 (A0A813ZCU8), QVE165_LOCUS9374 (A0A813ZGA0), QVE165_LOCUS12716 (A0A814ALF9), QVE165_LOCUS12835 (A0A814DZC3), QVE165_LOCUS31451 (A0A815DQN7), QVE165_LOCUS31393 (A0A815DXU4)
